Organism: Clostridium puniceum. Proteins placed by automatic annotation (unreviewed entries).

Sub-pathway: UDP from UMP (UMPK route)
Step 1 of 1: UMP kinase (EC 2.7.4.22). Genes: pyrH (CLPUN_47680, A0A1S8T3F5)
  UMP + ATP = UDP + ADP [RHEA:24400]

Sub-pathway: CTP from UDP
Step 2 of 2: CTP synthase (glutamine hydrolyzing) (EC 6.3.4.2). Genes: pyrG (CLPUN_50640, A0A1S8T070)
  UTP + L-glutamine + ATP + H2O = CTP + L-glutamate + ADP + phosphate + 2 H(+) [RHEA:26426]
  UTP + NH4(+) + ATP = CTP + ADP + phosphate + 2 H(+) [RHEA:16597]
  L-glutamine + H2O = L-glutamate + NH4(+) [RHEA:15889]

Pathway: CTP biosynthesis via de novo pathway (pyrimidine metabolism) in Clostridium puniceum.
